Organism: Eucalyptus grandis
Source: MapMan bin assignment (MapMan 3, Phytozome 201)

Genes assigned to this bin (1):
- cholesteryl oleate

MapMan bin: lipid metabolism > 'exotics' (steroids, squalene etc)
Identifier: 11.8.1007
Parent bin: lipid metabolism > 'exotics'(steroids, squalene etc)
